Glycolysis in Coprobacter secundus subsp. similis

Class: Carbohydrate degradation. Proteins placed by automatic annotation (unreviewed entries).

Sub-pathway: D-glyceraldehyde 3-phosphate and glycerone phosphate from D-glucose
Step 2 of 4: glucose-6-phosphate isomerase (EC 5.3.1.9). Genes: pgi (Cop2CBH44_17310, A0A7G1HYU4)
  alpha-D-glucose 6-phosphate = beta-D-fructose 6-phosphate [RHEA:11816]
Step 3 of 4: diphosphate--fructose-6-phosphate 1-phosphotransferase (EC 2.7.1.90). Genes: pfp (Cop2CBH44_14640, A0A7G1HX79)
  beta-D-fructose 6-phosphate + diphosphate = beta-D-fructose 1,6-bisphosphate + phosphate + H(+) [RHEA:13613]
Step 3 of 4: 6-phosphofructokinase (EC 2.7.1.11). Genes: pfkA (Cop2CBH44_18170, A0A7G1HYF4)
  beta-D-fructose 6-phosphate + ATP = beta-D-fructose 1,6-bisphosphate + ADP + H(+) [RHEA:16109]

Sub-pathway: D-glyceraldehyde 3-phosphate from glycerone phosphate
Step 1 of 1: triose-phosphate isomerase (EC 5.3.1.1). Genes: tpiA (Cop2CBH44_09740, A0A7G1HVR3)
  D-glyceraldehyde 3-phosphate = dihydroxyacetone phosphate [RHEA:18585]

Sub-pathway: pyruvate from D-glyceraldehyde 3-phosphate
Step 2 of 5: phosphoglycerate kinase (EC 2.7.2.3). Genes: pgk (Cop2CBH44_06950, A0A7G1HUA3)
  (2R)-3-phosphoglycerate + ATP = (2R)-3-phospho-glyceroyl phosphate + ADP [RHEA:14801]
Step 3 of 5: phosphoglycerate mutase (2,3-diphosphoglycerate-dependent) (EC 5.4.2.11); phosphoglycerate mutase (2,3-diphosphoglycerate-independent) (EC 5.4.2.12). Genes: gpmA_2 (Cop2CBH44_04290, A0A7G1HR08), gpmA_1 (Cop2CBH44_03540, A0A7G1HTZ6), gpmI (Cop2CBH44_24710, A0A7G1I142)
  (2R)-2-phosphoglycerate = (2R)-3-phosphoglycerate [RHEA:15901]
Step 4 of 5: phosphopyruvate hydratase (EC 4.2.1.11). Genes: eno_1 (Cop2CBH44_10910, A0A7G1HX17), eno_2 (Cop2CBH44_20760, A0A7G1HXD3)
  (2R)-2-phosphoglycerate = phosphoenolpyruvate + H2O [RHEA:10164]
Step 5 of 5: pyruvate kinase (EC 2.7.1.40). Genes: Cop2CBH44_21750 (A0A7G1HYB1)
  pyruvate + ATP = phosphoenolpyruvate + ADP + H(+) [RHEA:18157]
